Reactions with no subsystem in Mahella australiensis 50 1 BON
Subsystem of EMBL GEMs Mahella australiensis 50 1 BON, a genome-scale metabolic model of Mahella australiensis 50 1 BON. It holds 13 reactions and 15 genes.

1. Alcohol dehydrogenase (ethanol, NADP), EC 1.1.1.71
   Acetaldehyde + H+ + NADPH → Ethanol + NADP+  (cytosol)
   Genes: WP_013781891.1

2. IMP cyclohydrolase, EC 3.5.4.10
   5-Formamido-1-(5-phospho-D-ribosyl)imidazole-4-carboxamide → H2O + IMP  (cytosol)
   Genes: WP_013781240.1

3. Acetohydroxy acid isomeroreductase, EC 1.1.1.86
   (S)-2-Acetolactate + H+ + NADPH → (R)-2,3-Dihydroxy-3-methylbutanoate + NADP+  (cytosol)
   Genes: WP_013782330.1

4. Nicotinate phosphoribosyltransferase
   Nicotinate D-ribonucleotide + Diphosphate ⇌ H+ + Nicotinate + 5-Phospho-alpha-D-ribose 1-diphosphate  (cytosol)

5. NADH oxidase, EC 1.6.3.3
   H+ + NADH + O2 → Hydrogen peroxide + NAD+  (cytosol)
   Genes: WP_013780075.1 and WP_013780076.1

6. Phosphoglycerate kinase
   3-Phospho-D-glyceroyl phosphate + ADP ⇌ 3-Phospho-D-glycerate + ATP  (cytosol)
   Genes: WP_013781100.1

7. Phosphoglycerate mutase, EC 5.4.2.12
   3-Phospho-D-glycerate ⇌ D-Glycerate 2-phosphate  (cytosol)
   Genes: WP_013781098.1 or WP_083809840.1

8. SCYSSL
   2 Reduced glutathione + S-Sulfo-L-cysteine ⇌ L-Cysteine + Oxidized glutathione + H+ + Sulfite  (cytosol)

9. Cysteine lyase (nadph)
   L-Cysteine + H+ + NADPH → L-Alanine + Hydrogen sulfide + NADP+  (cytosol)
   Genes: WP_041643853.1

10. Biomass reaction
   0.000215957 10-Formyltetrahydrofolate + 0.497466 L-Alanine + 0.000215957 S-Adenosyl-L-methionine + 0.286451 L-Arginine + 0.233442 L-Asparagine + 0.233442 L-Aspartate + 52.4155 ATP + 0.00504062 Calcium + 0.00504062 Chloride + 0.000557809 CoA + 9.68419e-05 Co2+ + 0.129292 CTP + 0.000686609 Cu2+ + 0.0886878 L-Cysteine + 0.0253397 DATP + 0.0261638 DCTP + 0.0261638 DGTP + 0.0253397 DTTP + 0.000215957 FAD + 0.00650293 Fe2+ + 0.00756142 Fe3+ + 0.254849 L-Glutamine + 0.254849 L-Glutamate + 0.59329 Glycine + 0.208303 GTP + 47.0666 H2O + 0.0917461 L-Histidine + 0.281354 L-Isoleucine + 0.189029 Potassium + 0.436303 L-Leucine + 0.332324 L-Lysine + 0.148832 L-Methionine + 0.00840103 Magnesium + 0.000215957 5,10-Methylenetetrahydrofolate + 0.000669178 Mn2+ + 9.68419e-05 Menaquinol 8 + 0.00177318 NAD+ + 0.000432883 NADP+ + 0.179414 L-Phenylalanine + 0.214074 L-Proline + 0.000215957 Pyridoxal 5'-phosphate + 0.000215957 Riboflavin + 0.208977 L-Serine + 0.004201 Sulfate + 0.000215957 5,6,7,8-Tetrahydrofolate + 0.000215957 Thiamine diphosphate + 0.245675 L-Threonine + 0.0550478 L-Tryptophan + 0.133541 L-Tyrosine + 0.0968419 Undecaprenyl-diphospho-N-acetylmuramoyl-(N-acetylglucosamine)-L-ala-D-glu-meso-2,6-diaminopimeloyl-D-ala-D-ala + 0.139553 UTP + 0.409798 L-Valine + 0.000330231 Zinc → 52.2462 ADP + 52.2462 H+ + 52.242 Phosphate + 0.749462 Diphosphate  (cytosol)

11. Oxygen Independent coproporphyrinogen-III oxidase
   2 S-Adenosyl-L-methionine + Coproporphyrinogen III + 2 NADPH + 2 Ferredoxin (oxidized form 4:2) → 2 CO2 + 2 5'-Deoxyadenosine + 2 H+ + 2 L-Methionine + 2 NADP+ + Protoporphyrinogen IX + 2 Ferredoxin (reduced form 4:2)  (cytosol)
   Genes: WP_013780343.1

12. Ferredoxin : nadp reductase
   H+ + NADH + 2 NADP+ + Ferredoxin (reduced form 4:2) → NAD+ + 2 NADPH + Ferredoxin (oxidized form 4:2)  (cytosol)
   Genes: WP_041644097.1

13. Pyruvate synthase
   CoA + Pyruvate + Ferredoxin (oxidized form 4:2) ⇌ Acetyl-CoA + CO2 + H+ + Ferredoxin (reduced form 4:2)  (cytosol)
   Genes: WP_013781611.1 and WP_013781612.1 and WP_013781613.1 and WP_013781614.1

Genes: WP_013781891.1, WP_013780343.1, WP_041643853.1, WP_041644097.1, WP_013781240.1, WP_013782330.1, WP_013780075.1, WP_013780076.1, WP_013781100.1, WP_013781098.1, WP_083809840.1, WP_013781611.1, WP_013781612.1, WP_013781613.1, WP_013781614.1